MapMan bin: Cell cycle organisation > cell cycle control > cyclin-dependent regulation > cyclin-dependent protein kinase complex > catalytic component CDKG
Species: Secale cereale
Database: MapMan bin assignment (PLAZA 5.0)
Identifier: 13.1.1.2.7
Parent bin: Cell cycle organisation > cell cycle control > cyclin-dependent regulation > cyclin-dependent protein kinase complex

Genes assigned to this bin (2):
- GWHGASIY009376
- GWHGASIY032073
